One subsystem of Path2Models BMID000000141258, a genome-scale metabolic model of Ustilago maydis (strain 521 / FGSC 9021): 7 reactions and 5 genes.
The model assigns no subsystems; reactions are grouped by the KEGG pathway of their KEGG reaction, so a group may be only a fragment of its pathway. Arrows are two-way because the pipeline did not curate directions.

reaction | equation | compartment | EC | gene rule | PMID
Biotinyl-5'-AMP:apo-[carboxylase] ligase (AMP-forming) | H(+) + AMP + Holo-[carboxylase] <-> biotinyl-5'-AMP + Apo-[carboxylase] | intracellular | 6.3.4.10, 6.3.4.11, 6.3.4.15, 6.3.4.9 | UM03839_1 | -
biotin:CoA ligase (AMP-forming) | H(+) + ATP + biotin <-> diphosphate(3-) + biotinyl-5'-AMP | intracellular | 6.2.1.11, 6.3.4.10, 6.3.4.11, 6.3.4.15, 6.3.4.9 | UM03839_1 | -
dethiobiotin:sulfur sulfurtransferase | 2 H(+) + dethiobiotin(1-) + 2 S-adenosyl-L-methionine + 2 e(-) + a sulfur acceptor <-> biotin + 2 5'-deoxyadenosine + 2 L-methionine zwitterion | intracellular | 2.8.1.6 | UM00315_1 | -
R04869 | 2 H2O + Holo-[carboxylase] <-> Biocytin + 2 a peptide | intracellular | 3.4.-.- | UM00094_1 | -
S-Adenosyl-L-methionine:8-amino-7-oxononanoate aminotransferase | 8-amino-7-oxononanoic acid zwitterion + S-adenosyl-L-methionine <-> 7,8-diaminononanoate cation + S-adenosyl-4-methylthio-2-oxobutanoate | intracellular | 2.6.1.62 | UM02915_1 | -
6-Carboxyhexanoyl-CoA:L-alanine C-carboxyhexanoyltransferase (decarboxylating) | H(+) + L-alanine zwitterion + pimeloyl-CoA(5-) <-> 8-amino-7-oxononanoic acid zwitterion + CoA + CO(2) | intracellular | 2.3.1.47 | UM01197_1 | -
RXN-11484.c | 8-amino-7-oxononanoic acid zwitterion + CO(2) + holo-[acyl-carrier protein] <-> Pimelyl-[acyl-carrier protein] + L-alanine zwitterion | intracellular | 2.3.1.47 | UM01197_1 | -

Subsystem: Biotin metabolism